# Protein homeostasis > proteolysis > metallopeptidase activities > M8-class metalloprotease (Leishmanolysin)

Organism: Ceratophyllum demersum
Source: MapMan bin assignment (PLAZA 5.0)

Genes assigned to this bin (2):
- CDE04G0514
- CDE07G1908

Identifier: 19.4.5.2
Parent bin: Protein homeostasis > proteolysis > metallopeptidase activities
